Organism: Maribacter aquivivus. Proteins placed by automatic annotation (unreviewed entries).

Member: gamma-glutamyltransferase (EC 2.3.2.2); glutathione gamma-glutamate hydrolase (EC 3.4.19.13). Genes: SAMN04488007_2515 (A0A1M6QWM2)
  an N-terminal (5-L-glutamyl)-[peptide] + an alpha-amino acid = 5-L-glutamyl amino acid + an N-terminal L-alpha-aminoacyl-[peptide] [RHEA:23904]
  an S-substituted glutathione + H2O = an S-substituted L-cysteinylglycine + L-glutamate [RHEA:59468]
  glutathione + H2O = L-cysteinylglycine + L-glutamate [RHEA:28807]

Pathway: glutathione metabolism (sulfur metabolism) in Maribacter aquivivus.
